Organism: Gallus gallus

Inferred computationally, by protein orthology, from the curated human pathway; names of forms and residue numbers follow that pathway's proteins.

Steps in order:

Step 1: Endosome acidification
Equation: H+ [cytosol] -> H+ [endosome lumen]
Catalysed by: V-ATPase:ATP6AP1 [endosome membrane], proton transmembrane transporter activity
Where:
  V-ATPase:ATP6AP1 = complex of V-ATPase, Ghost homologue of ATP6AP1
  V-ATPase = complex of ATP6V1, ATP6V0
  ATP6V1 = complex of ATP6V1B trimer, ATP6V1E1, ATP6V1A trimer, ATP6V1H, ATP6V1C, ATP6V1G dimer, ATP6V1D, Ghost homologue of ATP6V1F
  ATP6V1B trimer = complex of 3 ATP6V1B2
  ATP6V1A trimer = complex of 3 ATP6V1A
  ATP6V1C = any of ATP6V1C1, ATP6V1C2
  ATP6V1G dimer = complex of 2 ATP6V1G
  ATP6V1G = any of ATP6V1G1, ATP6V1G3
  ATP6V0 = complex of ATP6V0A, ATP6V0B, ATP6V0C hexamer, ATP6V0D, ATP6V0E1 (RCJMB04_19f2)(2-81)
  ATP6V0A = any of ATP6V0A1, ATP6V0A2, ATP6V0A4, TCIRG1
  ATP6V0C hexamer = complex of 6 ATP6V0C
  ATP6V0D = any of ATP6V0D1, ATP6V0D2
Evidence (PubMed): 9793760, 8682206, 3061785
Next: step 2

Step 2: Dissociation of insulin from insulin receptor
Equation: Insulin:p-6Y-insulin receptor [endosome membrane] -> p-6Y-insulin receptor [endosome membrane] + insulin [endosome lumen]
Where:
  Insulin:p-6Y-insulin receptor = complex of p-6Y-insulin receptor, insulin
  p-6Y-insulin receptor = complex of 2 INSR(28-758), 2 p-6Y-INSR(763-1382)
  p-6Y-INSR(763-1382): with O4'-phospho-L-tyrosine at 1185, O4'-phospho-L-tyrosine at 1189, O4'-phospho-L-tyrosine at 1190, O4'-phospho-L-tyrosine at 999, O4'-phospho-L-tyrosine at 1355, O4'-phospho-L-tyrosine at 1361
  insulin = complex of INS(90-110), INS(25-54)
Evidence (PubMed): 9793760, 8682206, 3061785
Follows, from another pathway: Internalisation of the insulin receptor
Next: step 5, step 3

Step 3: Insulin receptor de-phosphorylation
Equation: p-6Y-insulin receptor [endosome membrane] + 12 H2O [cytosol] -> insulin receptor [endosome membrane] + 12 Pi [cytosol]
Catalysed by: PTPN1, PTPRF [endosome membrane], protein tyrosine phosphatase activity (EC 3.1.3.48)
Where:
  insulin receptor = complex of 2 INSR(28-758), 2 INSR(763-1382)
  PTPN1, PTPRF = any of PTPN1, PTPRF
Evidence (PubMed): 8995282, 18406720, 16271887, 9609117
Next: step 4

Step 4: Re-integration of insulin receptor into plasma membrane
Equation: insulin receptor [endosome membrane] -> Insulin receptor [plasma membrane]
Where:
  Insulin receptor = complex of 2 INSR(763-1382), 2 INSR(28-758)
Evidence (PubMed): 2986535
Leads on, in another pathway, to: Insulin binds the insulin receptor

Step 5: Insulin degradation (degradation)
Equation: insulin -> (degraded)
Compartment: endosome lumen
Catalysed by: IDE, CTSD, endopeptidase activity (active unit: CTSD dimer, IDE:Zn++)
Where:
  IDE, CTSD = any of CTSD dimer, IDE dimer
  CTSD dimer = complex of CTSD(169-412), CTSD(65-161)
  IDE dimer = complex of 2 IDE:Zn++
  IDE:Zn++ = complex of IDE, Zn2+
Evidence (PubMed): 29596046, 16574064, 8300632, 11779865, 19321446, 17051221

Participating genes (24): ATP6V0A1, ATP6V0A2, ATP6V0A4, ATP6V0B, ATP6V0C, ATP6V0D1, ATP6V0D2, ATP6V1A, ATP6V1B2, ATP6V1C1, ATP6V1C2, ATP6V1D, ATP6V1E1, ATP6V1G1, ATP6V1G3, ATP6V1H, CTSD, IDE, INS, INSR, PTPN1, PTPRF, RCJMB04_19f2, TCIRG1

Pathway: Insulin receptor recycling
Reactome R-GGA-77387; GO: insulin receptor recycling (GO:0038020)

Parent pathway: Signaling by Insulin receptor